Pathway: Steroid degradation - Sphingomonas xanthus
KEGG pathway sxa00984
Organism: Sphingomonas xanthus (Prokaryotes > Bacteria > Alphaproteobacteria > Sphingomonas)
Projected from a reference pathway through KEGG orthologs, so not all of it need apply to this organism.
Class: Metabolism > Xenobiotics biodegradation and metabolism

[Reactions]
3-[(3aS,4S,5R,7aS)-5-Hydroxy-7a-methyl-1-oxooctahydro-1H-inden-4-yl]-3-oxopropanoyl-CoA => Acetyl-CoA + (3aS,4S,5R,7aS)-5-Hydroxy-7a-methyl-1-oxooctahydro-1H-indene-4-carboxyl-CoA. 3-[(3aS,4S,5R,7aS)-5-Hydroxy-7a-methyl-1-oxooctahydro-1H-inden-4-yl]-3-oxopropanoyl-CoA + CoA <=> (3aS,4S,5R,7aS)-5-Hydroxy-7a-methyl-1-oxooctahydro-1H-indene-4-carboxyl-CoA + Acetyl-CoA (R13479, EC 2.3.1.16). Catalysed by acetyl-CoA acyltransferase: FMM02_06920, FMM02_09825.
9-Carboxy-6-methyl-3,7-dioxononanoyl-CoA => Acetyl-CoA + 7-Carboxy-4-methyl-5-oxoheptanoyl-CoA. 9-Carboxy-6-methyl-3,7-dioxononanoyl-CoA + CoA <=> 7-Carboxy-4-methyl-5-oxoheptanoyl-CoA + Acetyl-CoA (R13483, EC 2.3.1.16). Catalysed by acetyl-CoA acyltransferase: FMM02_06920, FMM02_09825.
(25R)-3-Oxocholest-4-en-26-oyl-CoA <=> (25S)-3-Oxocholest-4-en-26-oyl-CoA (R13462, EC 5.1.99.4). Catalysed by alpha-methylacyl-CoA racemase: FMM02_10740.
3,24-Dioxocholest-4-en-26-oyl-CoA => Propanoyl-CoA + 3-Oxochol-4-en-24-oyl-CoA. 3,24-Dioxocholest-4-en-26-oyl-CoA + CoA <=> 3-Oxochol-4-en-24-oyl-CoA + Propanoyl-CoA (R13467, EC 2.3.1.16). Catalysed by acetyl-CoA acyltransferase: FMM02_06920, FMM02_09825.
3,22-Dioxochol-4-en-24-oyl-CoA => Acetyl-CoA + 3-Oxopregnene-20-carboxyl-CoA. 3,22-Dioxochol-4-en-24-oyl-CoA + CoA <=> 3-Oxopregnene-20-carboxyl-CoA + Acetyl-CoA (R13471, EC 2.3.1.16). Catalysed by acetyl-CoA acyltransferase: FMM02_06920, FMM02_09825.
